Pyridoxal phosphate biosynthesis in Paraburkholderia xenovorans LB400

Genome GCF_000013645.1 (Betaproteobacteria); 6 of 8 orthologous groups present.

- PdxB, 4-phosphoerythronate dehydrogenase (COG1052; EC 1.1.1.290): BXE_RS02805 (WP_011486921.1, 332 aa), BXE_RS08690 (WP_011487980.1, 331 aa), BXE_RS09985 (WP_011488183.1, 354 aa), BXE_RS12115 (WP_011488592.1, 321 aa), BXE_RS16680 (WP_011489411.1, 329 aa), BXE_RS26540 (WP_011491213.1, 327 aa), BXE_RS28375 (WP_011491565.1, 310 aa), BXE_RS32040 (WP_011492278.1, 323 aa)
- dxs, Deoxyxylulose-5-phosphate synthase (COG1154; EC 2.2.1.7): BXE_RS23065 (WP_011490544.1, 635 aa)
- pdxA, 4-hydroxy-L-threonine phosphate dehydrogenase PdxA (COG1995; EC 1.1.1.262): BXE_RS02200 (WP_011486803.1, 336 aa), BXE_RS23440 (WP_011490615.1, 349 aa)
- pdxJ, Pyridoxine 5'-phosphate synthase PdxJ (COG0854; EC 2.6.99.2): BXE_RS16515 (WP_011489381.1, 254 aa)
- pdxK, Pyridoxal/pyridoxine/pyridoxamine kinase (COG2240; EC 2.7.1.35): BXE_RS07445 (WP_011487752.1, 288 aa)
- pdxH, Pyridoxine/pyridoxamine 5'-phosphate oxidase (COG0259; EC 1.4.3.5): BXE_RS18190 (WP_011489690.1, 213 aa)
Not found in this genome: SNZ1 (COG0214), SNZ2 (COG0311)
